A KEGG organism pathway
Organism: Actinomycetospora sp. NBC_00405 (Prokaryotes > Bacteria > Actinomycetota > Actinomycetospora)
The steps and any description are KEGG's general ones. This genome's genes are matched to them by orthology.

## Reactions
dTDP-glucose => dTDP-4-oxo-6-deoxy-D-glucose. dTDP-glucose <=> dTDP-4-oxo-6-deoxy-D-glucose + H2O (R06513, EC 4.2.1.46). Catalysed by dTDP-glucose 4,6-dehydratase: rfbB (OG774_19485), rfbB (OG774_26015).

The pathway described above: Biosynthesis of vancomycin group antibiotics - Actinomycetospora sp. NBC_00405
KEGG pathway acty01055
Class: Metabolism > Metabolism of terpenoids and polyketides
